Arginine and proline metabolism - Fulvivirga maritima
KEGG pathway fmm00330
Organism: Fulvivirga maritima (Prokaryotes > Bacteria > Bacteroidota > Fulvivirga)
Genes are placed on KEGG's reference pathway by orthology. The organism may not use every step.
Class: Metabolism > Amino acid metabolism

Proline metabolism (module M00972, complete in this genome):
1. L-Ornithine <=> L-Glutamate 5-semialdehyde. L-Ornithine + 2-Oxoglutarate <=> L-Glutamate 5-semialdehyde + L-Glutamate (R00667, EC 2.6.1.13). Catalysed by ornithine--oxo-acid transaminase: rocD (LVD15_09315).
2. L-Glutamate 5-semialdehyde <=> (S)-1-Pyrroline-5-carboxylate. L-Glutamate 5-semialdehyde <=> (S)-1-Pyrroline-5-carboxylate + H2O (R03314). Non-enzymatic.
3. (S)-1-Pyrroline-5-carboxylate <=> L-Proline. L-Proline + NAD+ <=> (S)-1-Pyrroline-5-carboxylate + NADH + H+ (R01248, EC 1.5.1.2). Catalysed by pyrroline-5-carboxylate reductase: proC (LVD15_14550), proC (LVD15_18890), proC (LVD15_20745). Alternatively: L-Proline + NADP+ <=> (S)-1-Pyrroline-5-carboxylate + NADPH + H+ (R01251, EC 1.5.1.2). Catalysed by pyrroline-5-carboxylate reductase: proC.
4. L-Proline => (S)-1-Pyrroline-5-carboxylate. L-Proline + Quinone <=> (S)-1-Pyrroline-5-carboxylate + Hydroquinone (R01253, EC 1.5.5.2). Catalysed by proline dehydrogenase: LVD15_12740.

Proline biosynthesis, glutamate => proline (module M00015, complete in this genome):
1. L-Glutamate => L-Glutamyl 5-phosphate. ATP + L-Glutamate <=> ADP + L-Glutamyl 5-phosphate (R00239, EC 2.7.2.11). Catalysed by glutamate 5-kinase: proB (LVD15_18895).
2. L-Glutamyl 5-phosphate => L-Glutamate 5-semialdehyde. L-Glutamate 5-semialdehyde + Orthophosphate + NADP+ <=> L-Glutamyl 5-phosphate + NADPH + H+ (R03313, EC 1.2.1.41). Catalysed by glutamate-5-semialdehyde dehydrogenase: LVD15_18900.
3. L-Glutamate 5-semialdehyde <=> (S)-1-Pyrroline-5-carboxylate. L-Glutamate 5-semialdehyde <=> (S)-1-Pyrroline-5-carboxylate + H2O (R03314). Non-enzymatic.
4. (S)-1-Pyrroline-5-carboxylate <=> L-Proline. Reaction R01251 (proC), as in step 3 of module M00972.

Polyamine biosynthesis, arginine => agmatine => putrescine => spermidine (module M00133, partly present):
1. L-Arginine => Agmatine. Reaction R00566. No gene is listed for this step.
2. Agmatine => Putrescine. Agmatine + H2O <=> Putrescine + Urea (R01157, EC 3.5.3.11). Catalysed by agmatinase: LVD15_16675.
3. New starting compound: S-Adenosyl-L-methionine => S-Adenosylmethioninamine. Reaction R00178. No gene is listed for this step.
4. S-Adenosylmethioninamine + Putrescine => Spermidine. S-Adenosylmethioninamine + Putrescine <=> 5'-Methylthioadenosine + Spermidine (R01920, EC 2.5.1.16). Catalysed by spermidine synthase: LVD15_00500.

Further reactions:
- L-Glutamate 5-semialdehyde => L-Glutamate. L-Glutamate 5-semialdehyde + NADP+ + H2O <=> L-Glutamate + NADPH + H+ (R13148, EC 1.2.1.88). Catalysed by 1-pyrroline-5-carboxylate dehydrogenase: pruA (LVD15_04390).
- Agmatine => N-Carbamoylputrescine. Agmatine + H2O <=> N-Carbamoylputrescine + Ammonia (R01416, EC 3.5.3.12). Catalysed by agmatine deiminase: LVD15_16020.
- N-Carbamoylputrescine => Putrescine. N-Carbamoylputrescine + H2O <=> Putrescine + CO2 + Ammonia (R01152, EC 3.5.1.53). Catalysed by N-carbamoylputrescine amidase: LVD15_16025.
- Creatinine => N-Methylhydantoin. Creatinine + H2O <=> N-Methylhydantoin + Ammonia (R02922, EC 3.5.4.21). Catalysed by cytosine/creatinine deaminase: LVD15_01520.
- L-Glutamate 5-semialdehyde => L-Glutamate. L-Glutamate 5-semialdehyde + NAD+ + H2O <=> L-Glutamate + NADH + H+ (R00245, EC 1.2.1.88). Catalysed by 1-pyrroline-5-carboxylate dehydrogenase: pruA.
- (S)-1-Pyrroline-5-carboxylate => L-Glutamate. (S)-1-Pyrroline-5-carboxylate + NAD+ + 2 H2O <=> L-Glutamate + NADH + H+ (R00707, EC 1.2.1.88). Catalysed by 1-pyrroline-5-carboxylate dehydrogenase: pruA.
- L-1-Pyrroline-3-hydroxy-5-carboxylate => Hydroxyproline. Hydroxyproline + NAD+ <=> L-1-Pyrroline-3-hydroxy-5-carboxylate + NADH + H+ (R03291, EC 1.5.1.2). Catalysed by pyrroline-5-carboxylate reductase: proC.
- L-1-Pyrroline-3-hydroxy-5-carboxylate => Hydroxyproline. Hydroxyproline + NADP+ <=> L-1-Pyrroline-3-hydroxy-5-carboxylate + NADPH + H+ (R03293, EC 1.5.1.2). Catalysed by pyrroline-5-carboxylate reductase: proC.
- L-4-Hydroxyglutamate semialdehyde => L-erythro-4-Hydroxyglutamate. L-erythro-4-Hydroxyglutamate + NADH + H+ <=> L-4-Hydroxyglutamate semialdehyde + NAD+ + H2O (R05051, EC 1.2.1.88). Catalysed by 1-pyrroline-5-carboxylate dehydrogenase: pruA.
- L-erythro-4-Hydroxyglutamate => (4R)-4-Hydroxy-2-oxoglutarate. L-erythro-4-Hydroxyglutamate + 2-Oxoglutarate <=> (4R)-4-Hydroxy-2-oxoglutarate + L-Glutamate (R05052, EC 2.6.1.1). Catalysed by aspartate aminotransferase: LVD15_10390.
- L-1-Pyrroline-3-hydroxy-5-carboxylate => L-erythro-4-Hydroxyglutamate. L-1-Pyrroline-3-hydroxy-5-carboxylate + NAD+ + 2 H2O <=> L-erythro-4-Hydroxyglutamate + NADH + H+ (R04444, EC 1.2.1.88). Catalysed by 1-pyrroline-5-carboxylate dehydrogenase: pruA.
- L-1-Pyrroline-3-hydroxy-5-carboxylate => L-erythro-4-Hydroxyglutamate. L-1-Pyrroline-3-hydroxy-5-carboxylate + NADP+ + 2 H2O <=> L-erythro-4-Hydroxyglutamate + NADPH + H+ (R04445, EC 1.2.1.88). Catalysed by 1-pyrroline-5-carboxylate dehydrogenase: pruA.

Modules complete in this genome:
- Proline biosynthesis, glutamate => proline (M00015)
- Proline degradation, proline => glutamate (M00970)
- Proline metabolism (M00972)
